Pentose phosphate pathway in Methylomonas koyamae

Class: Carbohydrate degradation. Proteins placed by automatic annotation (unreviewed entries).

Sub-pathway: D-ribose 5-phosphate from D-ribulose 5-phosphate (non-oxidative stage)
Step 1 of 1: ribose-5-phosphate isomerase (EC 5.3.1.6). Genes: rpiA (A1355_00360, A0A177NGW9), rpiA (A1355_21140, A0A177P113)
  aldehydo-D-ribose 5-phosphate = D-ribulose 5-phosphate [RHEA:14657]

Sub-pathway: D-glyceraldehyde 3-phosphate and beta-D-fructose 6-phosphate from D-ribose 5-phosphate and D-xylulose 5-phosphate (non-oxidative stage)
Step 2 of 3: transaldolase (EC 2.2.1.2). Genes: tal (A1355_19715, A0A177P7W1)
  D-sedoheptulose 7-phosphate + D-glyceraldehyde 3-phosphate = D-erythrose 4-phosphate + beta-D-fructose 6-phosphate [RHEA:17053]

Sub-pathway: D-ribulose 5-phosphate from D-glucose 6-phosphate (oxidative stage)
Step 1 of 3: glucose-6-phosphate dehydrogenase (NADP(+)) (EC 1.1.1.49); glucose-6-phosphate dehydrogenase [NAD(P)(+)] (EC 1.1.1.363). Genes: zwf (A1355_20200, A0A177P4L7), zwf (A1355_17855, A0A177PF87)
  D-glucose 6-phosphate + NADP(+) = 6-phospho-D-glucono-1,5-lactone + NADPH + H(+) [RHEA:15841]
Step 2 of 3: 6-phosphogluconolactonase (EC 3.1.1.31). Genes: pgl (A1355_17850, A0A177PEV2)
  6-phospho-D-glucono-1,5-lactone + H2O = 6-phospho-D-gluconate + H(+) [RHEA:12556]
